Nitrogen metabolism in Altererythrobacter marensis KCTC 22370
Subsystem of EMBL GEMs Altererythrobacter marensis KCTC 22370, a genome-scale metabolic model of Altererythrobacter marensis KCTC 22370. It holds 5 reactions and 4 genes.
The model file names no subsystems; reactions are grouped by the subsystem or pathway that their identifiers have in BiGG, VMH, KEGG or MetaCyc, so a group may be only a fragment of its pathway.

reaction | equation | compartment | EC | gene rule | PMID
ALLTN: Allantoinase | Allantoin + H2O => Allantoate + H+ | cytosol | 3.5.2.5 | WP_047805899.1 or WP_082132805.1 | -
GLYCL_2: GLYCL 2 | CO2 + 5,10-Methylenetetrahydrofolate + NADH + Ammonium => Glycine + NAD+ + 5,6,7,8-Tetrahydrofolate | cytosol | 2.1.2.10 | WP_047807409.1 | -
H2CO3D: Carboxylic acid dissociation | CO2 + H2O <=> Carbonic acid | cytosol | - | WP_047806124.1 | -
NO3R2bpp: Nitrate reductase (Menaquinol-8) (periplasm) | Menaquinol 8 [cytosol] + Nitrate [periplasm] => Menaquinone 8 [cytosol] + H2O [periplasm] + Nitrite [periplasm] | several | 1.7.99.4 | - | -
UGLYCH: Ureidoglycolate hydrolase | 2 H+ + H2O + (-)-Ureidoglycolate => CO2 + Glyoxylate + 2 Ammonium | cytosol | 3.5.3.19 | - | -